Organism: Brachybacterium alimentarium. Proteins placed by automatic annotation (unreviewed entries).

Sub-pathway: (S)-tetrahydrodipicolinate from L-aspartate
Step 1 of 4: aspartate kinase (EC 2.7.2.4). Genes: CIK66_13075 (A0A2A3YGQ9)
  L-aspartate + ATP = 4-phospho-L-aspartate + ADP [RHEA:23776]
Step 2 of 4: aspartate-semialdehyde dehydrogenase (EC 1.2.1.11). Genes: asd (CIK66_13080, A0A2A3YGU0)
  L-aspartate 4-semialdehyde + phosphate + NADP(+) = 4-phospho-L-aspartate + NADPH + H(+) [RHEA:24284]
Step 3 of 4: 4-hydroxy-tetrahydrodipicolinate synthase (EC 4.3.3.7). Genes: dapA (CIK66_12180, A0A2A3YHF0)
  L-aspartate 4-semialdehyde + pyruvate = (2S,4S)-4-hydroxy-2,3,4,5-tetrahydrodipicolinate + H2O + H(+) [RHEA:34171]
Step 4 of 4: 4-hydroxy-tetrahydrodipicolinate reductase (EC 1.17.1.8). Genes: dapB (CIK66_12150, A0A2A3YH51)
  (S)-2,3,4,5-tetrahydrodipicolinate + NADP(+) + H2O = (2S,4S)-4-hydroxy-2,3,4,5-tetrahydrodipicolinate + NADPH + H(+) [RHEA:35331]
  (S)-2,3,4,5-tetrahydrodipicolinate + NAD(+) + H2O = (2S,4S)-4-hydroxy-2,3,4,5-tetrahydrodipicolinate + NADH + H(+) [RHEA:35323]

Sub-pathway: DL-2,6-diaminopimelate from (S)-tetrahydrodipicolinate
Step 1 of 1: diaminopimelate dehydrogenase (EC 1.4.1.16). Genes: CIK66_18185 (A0A2A3YEI6)
  meso-2,6-diaminopimelate + NADP(+) + H2O = (S)-2-amino-6-oxoheptanedioate + NH4(+) + NADPH + H(+) [RHEA:13561]

Sub-pathway: LL-2,6-diaminopimelate from (S)-tetrahydrodipicolinate (succinylase route)
Step 1 of 3: 2,3,4,5-tetrahydropyridine-2,6-dicarboxylate N-succinyltransferase (EC 2.3.1.117). Genes: dapD (CIK66_12510, A0A2A3YHI7)
  (S)-2,3,4,5-tetrahydrodipicolinate + succinyl-CoA + H2O = (S)-2-succinylamino-6-oxoheptanedioate + CoA [RHEA:17325]

Sub-pathway: DL-2,6-diaminopimelate from LL-2,6-diaminopimelate
Step 1 of 1: diaminopimelate epimerase (EC 5.1.1.7). Genes: dapF (CIK66_12240, A0A2A3YHA6)
  (2S,6S)-2,6-diaminopimelate = meso-2,6-diaminopimelate [RHEA:15393]

Sub-pathway: L-lysine from DL-2,6-diaminopimelate
Step 1 of 1: diaminopimelate decarboxylase (EC 4.1.1.20). Genes: lysA (CIK66_11010, A0A2A3YHV0)
  meso-2,6-diaminopimelate + H(+) = L-lysine + CO2 [RHEA:15101]

Pathway: L-lysine biosynthesis via DAP pathway (amino-acid biosynthesis) in Brachybacterium alimentarium.
